Streptomycin biosynthesis in Corynebacterium sanguinis
Subsystem of 570374.3 (emmamglass/ProbioticsAndWomensHealth), a genome-scale metabolic model of Corynebacterium sanguinis. It holds 5 reactions and 10 genes.
The model file names no subsystems; reactions are grouped by the subsystem or pathway that their identifiers have in BiGG, VMH, KEGG or MetaCyc, so a group may be only a fragment of its pathway.
The model names genes by KEGG entries, such as aos:AXE84_07825. These are probably homologs, not this organism's own genes.

1. Dtdp-4-Dehydrorhamnose Reductase (rxn32259_c), EC 1.1.1.133
   dTDP-4-oxo-L-rhamnose + NADPH + H+ <-> dTDP-rhamnose + NADP  (cytosol)
   Genes: aos:AXE84_07825

2. Dttp:Alpha-D-Glucose-1-Phosphate Thymidylyltransferase (rxn33715_c), EC 2.7.7.24
   Glucose-1-phosphate + TTP <-> PPi + dTDPglucose  (cytosol)
   Genes: csan:E3227_02990 or xyl:ET495_09035

3. Dtdp-Glucose 4,6-Dehydratase (rxn33182_c), EC 4.2.1.46
   dTDPglucose -> dTDP-4-oxo-6-deoxy-D-glucose + H2O  (cytosol)
   Genes: aii:E4K63_02220 or csan:E3227_02965 or hma:rrnAC2178

4. Myo-Inositol-1(Or 4)-Monophosphatase (rxn28001_c), EC 3.1.3.25
   Inositol 3-phosphate + H2O -> Phosphate + L-Inositol  (cytosol)
   Genes: csan:E3227_07805 or csan:E3227_08575

5. Hexokinase (rxn34232_c), EC 2.7.1.1, 2.7.1.2
   ATP + D-Glucose <-> ADP + H+ + D-glucose-6-phosphate  (cytosol)
   Genes: csan:E3227_07475 or mxa:MXAN_6497

Genes: aos:AXE84_07825, csan:E3227_02990, xyl:ET495_09035, aii:E4K63_02220, csan:E3227_02965, hma:rrnAC2178, csan:E3227_07805, csan:E3227_08575, csan:E3227_07475, mxa:MXAN_6497